AGORA2 Mesorhizobium loti NZP2037: Propanoate metabolism
Organism: Mesorhizobium loti NZP2037
8 reactions and 21 genes.
Reactions are grouped by the subsystem they have in other AGORA2 strains.

reaction | equation | compartment | EC | gene rule | PMID
12PPDSDH: S Propane 1 2 diol dehydratase | (S)-propane-1,2-diol → Water + Propanal | cytoplasm | 4.2.1.28 | A9174_RS15390 or A9174_RS15385 | -
AACOAT: Acetoacetyl Coenzyme A:Acetate Coa-Transferase | Acetoacetate + ATP + Coenzyme A → Acetoacetyl-CoA + AMP + Diphosphate | cytoplasm | 6.2.1.16 | A9174_RS30555 or A9174_RS13075 or (unknown gene and (A9174_RS00585 or A9174_RS27150 or A9174_RS17310 or A9174_RS35140 or A9174_RS13830 or A9174_RS03475 or A9174_RS14425)) | -
MMM2r: Methylmalonyl-CoA mutase | Succinyl-CoA ⇌ (R)-methylmalonyl-CoA(5-) | cytoplasm | 5.4.99.2 | A9174_RS27920 or A9174_RS34670 | -
MME: methylmalonyl-CoA epimerase | (R)-methylmalonyl-CoA(5-) ⇌ (S)-methylmalonyl-CoA(5-) | cytoplasm | 5.1.99.1 | A9174_RS19240 | -
PPAKr: Propionate kinase | ADP + Propanoyl phosphate ⇌ ATP + Propionate | cytoplasm | 2.7.2.1 | A9174_RS14900 or A9174_RS15120 | -
ACCOAL: Acetate Coenzyme A Ligase (ADP-Forming) | ATP + Coenzyme A + Propionate → ADP + hydrogenphosphate + Propanoyl-CoA | cytoplasm | 6.2.1.13 | (A9174_RS01145 or A9174_RS05815) and unknown gene | -
MCITS: 2-Methylcitrate Synthase | Water + Oxaloacetate + Propanoyl-CoA → 2-methylcitrate(3-) + Coenzyme A + proton | cytoplasm | 2.3.3.5 | A9174_RS06620 | -
PPCOAC: Propionyl-CoA carboxylase | ATP + Bicarbonate + Propanoyl-CoA → ADP + proton + (S)-methylmalonyl-CoA(5-) + hydrogenphosphate | cytoplasm | 6.4.1.3 | A9174_RS34675 or A9174_RS34685 | -